Amino acid metabolism > biosynthesis > aspartate family > aspartate-derived amino acids > methionine > transsulfuration pathway > cystathionine beta-lyase
Oryza sativa ssp. japonica, MapMan bin assignment (PLAZA 5.0)

Identifier: 4.1.2.2.6.1.2
Parent bin: Amino acid metabolism > biosynthesis > aspartate family > aspartate-derived amino acids > methionine > transsulfuration pathway

Genes assigned to this bin (2):
- LOC107275791 (cystathionine beta-lyase, chloroplastic)
- LOC4340283 (cystathionine beta-lyase, chloroplastic)
